Organism: Polynucleobacter asymbioticus QLW-P1DMWA-1. Proteins placed by automatic annotation (unreviewed entries).

Sub-pathway: L-valine from pyruvate
Step 1 of 4: acetolactate synthase (EC 2.2.1.6). Genes: Pnuc_1062 (A4SXR4), Pnuc_1063 (A4SXR5)
  2 pyruvate + H(+) = (2S)-2-acetolactate + CO2 [RHEA:25249]
Step 4 of 4: branched-chain-amino-acid transaminase (EC 2.6.1.42). Genes: ilvE (Pnuc_1818, A4SZW7)
  L-valine + 2-oxoglutarate = 3-methyl-2-oxobutanoate + L-glutamate [RHEA:24813]
  L-leucine + 2-oxoglutarate = 4-methyl-2-oxopentanoate + L-glutamate [RHEA:18321]
  L-isoleucine + 2-oxoglutarate = (S)-3-methyl-2-oxopentanoate + L-glutamate [RHEA:24801]

Pathway: L-valine biosynthesis (amino-acid biosynthesis) in Polynucleobacter asymbioticus QLW-P1DMWA-1.
